One subsystem of EMBL GEMs Natranaerobius trueperi DSM 18760, a genome-scale metabolic model of Natranaerobius trueperi DSM 18760: 18 reactions and 12 genes.
The model file names no subsystems; reactions are grouped by the subsystem or pathway that their identifiers have in BiGG, VMH, KEGG or MetaCyc, so a group may be only a fragment of its pathway.

1. Calcium / sodium antiporter (1:1)
   Calcium [cytosol] + Sodium [periplasm] ⇌ Sodium [cytosol] + Calcium [periplasm]

2. Cadmium (+2) transport in via permease (no H+)
   Cadmium [periplasm] → Cadmium [cytosol]
   Genes: WP_089023653.1

3. Chloride transport out via proton antiport (2:1) (periplasm)
   H+ [cytosol] + 2 Chloride [periplasm] → 2 Chloride [cytosol] + H+ [periplasm]
   Genes: WP_089024249.1

4. Cobalt transport in via permease (no H+)
   Co2+ [periplasm] → Co2+ [cytosol]
   Genes: WP_089023653.1

5. Copper transport in via permease (no H+)
   Cu2+ [periplasm] → Cu2+ [cytosol]
   Genes: WP_089023653.1

6. Iron (II) transport via ABC system (periplasm)
   ATP [cytosol] + H2O [cytosol] + Fe2+ [periplasm] → ADP [cytosol] + Fe2+ [cytosol] + H+ [cytosol] + Phosphate [cytosol]
   Genes: WP_089023838.1 or WP_089024234.1

7. Iron (+2) transport in via permease (no H+)
   Fe2+ [periplasm] → Fe2+ [cytosol]
   Genes: WP_089023653.1

8. Iron (III) transport via ABC system (periplasm to cytoplasm), EC 3.6.3.30
   ATP [cytosol] + H2O [cytosol] + Fe3+ [periplasm] → ADP [cytosol] + Fe3+ [cytosol] + H+ [cytosol] + Phosphate [cytosol]
   Genes: WP_089022631.1 and WP_089022632.1 and WP_089023839.1

9. Potassium transport in via proton symport (periplasm)
   H+ [periplasm] + Potassium [periplasm] → H+ [cytosol] + Potassium [cytosol]
   Genes: WP_089022414.1 or WP_089024501.1

10. Magnesium (Mg+2) ABC transporter (ubtake, periplasm), EC 3.6.3.2
   ATP [cytosol] + H2O [cytosol] + Magnesium [periplasm] → ADP [cytosol] + H+ [cytosol] + Magnesium [cytosol] + Phosphate [cytosol]
   Genes: WP_089022687.1 or WP_089022862.1

11. Manganese transport in via permease (no H+)
   Mn2+ [periplasm] → Mn2+ [cytosol]
   Genes: WP_089023653.1

12. Molybdate transport via ABC system (periplasm), EC 3.6.3.29
   ATP [cytosol] + H2O [cytosol] + Molybdate [periplasm] → ADP [cytosol] + H+ [cytosol] + Molybdate [cytosol] + Phosphate [cytosol]

13. Nitrious oxide transport (diffusion)
   Nitrous oxide [periplasm] ⇌ Nitrous oxide [cytosol]
   Genes: none (spontaneous)

14. Ammonia reversible transport (periplasm)
   Ammonium [periplasm] ⇌ Ammonium [cytosol]
   Genes: none (spontaneous)

15. Nickle (Ni+2) transport out via proton antiport (periplasm)
   Nickel [cytosol] + H+ [periplasm] → H+ [cytosol] + Nickel [periplasm]

16. Sulfate transport in via proton symport (periplasm to cytoplasm)
   H+ [periplasm] + Sulfate [periplasm] → H+ [cytosol] + Sulfate [cytosol]

17. Zinc (Zn+2) ABC transporter, efflux (periplasm), EC 3.6.3.5
   ATP [cytosol] + H2O [cytosol] + Zinc [cytosol] → ADP [cytosol] + H+ [cytosol] + Phosphate [cytosol] + Zinc [periplasm]
   Genes: WP_089024582.1

18. Zinc transport in via permease (no H+)
   Zinc [periplasm] → Zinc [cytosol]
   Genes: WP_089023653.1

Subsystem: Inorganic Ion Transport and Metabolism